A KEGG organism pathway
Organism: Aerococcus sp. Group 1 (Prokaryotes > Bacteria > Bacilli > Aerococcus)
Derived from the reference map by orthology, which does not show that the pathway is active here.
Only part of this genome's gene assignments is listed here.

Reactions:
- (3S)-3-Hydroxyadipyl-CoA => 3-Oxoadipyl-CoA. (3S)-3-Hydroxyadipyl-CoA + NAD+ <=> 3-Oxoadipyl-CoA + NADH + H+ (R06941, EC 1.1.1.157). Catalysed by 3-hydroxybutyryl-CoA dehydrogenase: hbd (HMPREF9243_2043).
- 2-Phenylacetamide => Phenylacetic acid. 2-Phenylacetamide + H2O <=> Phenylacetic acid + Ammonia (R02540, EC 3.5.1.4). Catalysed by amidase: HMPREF9243_1819.

This pathway is Phenylalanine metabolism - Aerococcus sp. Group 1.
KEGG pathway aur00360
Class: Metabolism > Amino acid metabolism
